Organism: Alkanindiges hydrocarboniclasticus. Proteins placed by automatic annotation (unreviewed entries).

Sub-pathway: IMP from hypoxanthine
Step 1 of 1: hypoxanthine phosphoribosyltransferase (EC 2.4.2.8). Genes: BKE30_11895 (A0A1S8CSF6)
  IMP + diphosphate = hypoxanthine + 5-phospho-alpha-D-ribose 1-diphosphate [RHEA:17973]
  GMP + diphosphate = guanine + 5-phospho-alpha-D-ribose 1-diphosphate [RHEA:25424]

Pathway: IMP biosynthesis via salvage pathway (purine metabolism) in Alkanindiges hydrocarboniclasticus.
